L-valine biosynthesis in Psychroflexus sediminis

Class: Amino-acid biosynthesis. Proteins placed by automatic annotation (unreviewed entries).

Sub-pathway: L-valine from pyruvate
Step 1 of 4: acetolactate synthase (EC 2.2.1.6). Genes: SAMN04488027_103267 (A0A1G7VER8), SAMN04488027_103266 (A0A1G7VEV3)
  2 pyruvate + H(+) = (2S)-2-acetolactate + CO2 [RHEA:25249]
Step 2 of 4: ketol-acid reductoisomerase (NADP(+)) (EC 1.1.1.86); ketol-acid reductoisomerase [NAD(P)(+)] (EC 1.1.1.383). Genes: ilvC (SAMN04488027_103268, A0A1G7VFA9)
  (2R)-2,3-dihydroxy-3-methylbutanoate + NADP(+) = (2S)-2-acetolactate + NADPH + H(+) [RHEA:22068]
  (2R,3R)-2,3-dihydroxy-3-methylpentanoate + NADP(+) = (S)-2-ethyl-2-hydroxy-3-oxobutanoate + NADPH + H(+) [RHEA:13493]
Step 3 of 4: dihydroxy-acid dehydratase (EC 4.2.1.9). Genes: ilvD (SAMN04488027_103265, A0A1G7VEQ4)
  (2R,3R)-2,3-dihydroxy-3-methylpentanoate = (S)-3-methyl-2-oxopentanoate + H2O [RHEA:27694]
  (2R)-2,3-dihydroxy-3-methylbutanoate = 3-methyl-2-oxobutanoate + H2O [RHEA:24809]
Step 4 of 4: branched-chain-amino-acid transaminase (EC 2.6.1.42). Genes: SAMN04488027_1182 (A0A1G7Z3X9)
  L-leucine + 2-oxoglutarate = 4-methyl-2-oxopentanoate + L-glutamate [RHEA:18321]
  L-isoleucine + 2-oxoglutarate = (S)-3-methyl-2-oxopentanoate + L-glutamate [RHEA:24801]
  L-valine + 2-oxoglutarate = 3-methyl-2-oxobutanoate + L-glutamate [RHEA:24813]
